Siroheme biosynthesis in Trinickia dabaoshanensis

Class: Porphyrin-containing compound metabolism. Proteins placed by automatic annotation (unreviewed entries).

Other members. Genes: cobA (C0Z18_29685, A0A2N7VCH8), cobA (C0Z18_07090, A0A2N7VX81)
